One subsystem of EMBL GEMs Alkalibacillus haloalkaliphilus C5, a genome-scale metabolic model of Alkalibacillus haloalkaliphilus C5: 106 reactions and 13 genes.
The model file names no subsystems; reactions are grouped by the subsystem or pathway that their identifiers have in BiGG, VMH, KEGG or MetaCyc, so a group may be only a fragment of its pathway.

1. Acyl-(acyl carrier protein):phosphate acyltransferase (C12:0)
   Dodecanoyl-ACP (n-C12:0ACP) + H+ + Phosphate -> Acyl carrier protein + Dodecanoly-phosphate (n-C12:0)  (cytosol)
   Genes: WP_017186325.1

2. Acyl-phosphate:glycerol-3-phosphate acyltransferase (C12:0)
   Dodecanoly-phosphate (n-C12:0) + Glycerol 3-phosphate -> 1-dodecanoyl-sn-glycerol 3-phosphate + H+ + Phosphate  (cytosol)
   Genes: WP_017185719.1

3. 1-tetradecanoyl-sn-glycerol 3-phosphate O-acyltransferase (n-C12:0), EC 2.3.1.51
   1-dodecanoyl-sn-glycerol 3-phosphate + Dodecanoyl-ACP (n-C12:0ACP) -> Acyl carrier protein + 1,2-didodecanoyl-sn-glycerol 3-phosphate  (cytosol)
   Genes: WP_017186939.1

4. CDP-diacylglycerol synthetase (n-C12:0), EC 2.7.7.41
   CTP + H+ + 1,2-didodecanoyl-sn-glycerol 3-phosphate -> CDP-1,2-didodecanoylglycerol + Diphosphate  (cytosol)
   Genes: WP_050980496.1

5. Phosphatidylglycerol synthase (n-C12:0), EC 2.7.8.5
   CDP-1,2-didodecanoylglycerol + Glycerol 3-phosphate -> CMP + H+ + Phosphatidylglycerophosphate (didodecanoyl, n-C12:0)  (cytosol)

6. Phosphatidate phosphatase (n-C12:0)
   H2O + 1,2-didodecanoyl-sn-glycerol 3-phosphate -> 1,2-Diacyl-sn-glycerol (didodecanoyl, n-C12:0) + Phosphate  (cytosol)

7. Diacylglycerol kinase (n-C12:0)
   1,2-Diacyl-sn-glycerol (didodecanoyl, n-C12:0) + ATP -> ADP + H+ + 1,2-didodecanoyl-sn-glycerol 3-phosphate  (cytosol)
   Genes: WP_017185512.1

8. Acyl-(acyl carrier protein):phosphate acyltransferase (C14:0)
   H+ + Myristoyl-ACP (n-C14:0ACP) + Phosphate -> Acyl carrier protein + Tetradecanoyl-phosphate (n-C14:0)  (cytosol)
   Genes: WP_017186325.1

9. Acyl-phosphate:glycerol-3-phosphate acyltransferase (C14:0)
   Glycerol 3-phosphate + Tetradecanoyl-phosphate (n-C14:0) -> 1-tetradecanoyl-sn-glycerol 3-phosphate + H+ + Phosphate  (cytosol)
   Genes: WP_017185719.1

10. 1-tetradecanoyl-sn-glycerol 3-phosphate O-acyltransferase (n-C14:0), EC 2.3.1.51
   1-tetradecanoyl-sn-glycerol 3-phosphate + Myristoyl-ACP (n-C14:0ACP) -> Acyl carrier protein + 1,2-ditetradecanoyl-sn-glycerol 3-phosphate  (cytosol)
   Genes: WP_017186939.1

11. CDP-diacylglycerol synthetase (n-C14:0), EC 2.7.7.41
   CTP + H+ + 1,2-ditetradecanoyl-sn-glycerol 3-phosphate -> CDP-1,2-ditetradecanoylglycerol + Diphosphate  (cytosol)
   Genes: WP_050980496.1

12. Phosphatidylglycerol synthase (n-C14:0)
   CDP-1,2-ditetradecanoylglycerol + Glycerol 3-phosphate -> CMP + H+ + Phosphatidylglycerophosphate (ditetradecanoyl, n-C14:0)  (cytosol)

13. Phosphatidate phosphatase (n-C14:0)
   H2O + 1,2-ditetradecanoyl-sn-glycerol 3-phosphate -> 1,2-Diacyl-sn-glycerol (ditetradecanoyl, n-C14:0) + Phosphate  (cytosol)

14. Diacylglycerol kinase (n-C14:0)
   1,2-Diacyl-sn-glycerol (ditetradecanoyl, n-C14:0) + ATP -> ADP + H+ + 1,2-ditetradecanoyl-sn-glycerol 3-phosphate  (cytosol)
   Genes: WP_017185512.1

15. Acyl-(acyl carrier protein):phosphate acyltransferase (C14:1)
   H+ + Phosphate + Cis-tetradec-7-enoyl-[acyl-carrier protein] (n-C14:1) -> Acyl carrier protein + Tetradecanoyl-phosphate (n-C14:1)  (cytosol)
   Genes: WP_017186325.1

16. Acylphosphatase (C14:1)
   H2O + Tetradecanoyl-phosphate (n-C14:1) -> 2 H+ + Phosphate + Tetradecenoate (n-C14:1)  (cytosol)

17. 2-acyl-glycerophospho-ethanolamine acyltransferase (n-C14:1)
   2-Acyl-sn-glycero-3-phosphoethanolamine (n-C14:1) + ATP + Tetradecenoate (n-C14:1) -> AMP + Phosphatidylethanolamine (ditetradec-7-enoyl, n-C14:1) + Diphosphate  (cytosol)
   Genes: WP_017186962.1

18. 2-acyl-glycerophospho-glycerol acyltransferase (n-C14:1)
   2-Acyl-sn-glycero-3-phosphoglycerol (n-C14:1) + ATP + Tetradecenoate (n-C14:1) -> AMP + Phosphatidylglycerol (ditetradec-7-enoyl, n-C14:1) + Diphosphate  (cytosol)
   Genes: WP_017186962.1

19. Acyl-(acyl carrier protein):phosphate acyltransferase (C16:0)
   H+ + Palmitoyl-ACP (n-C16:0ACP) + Phosphate -> Acyl carrier protein + Hexadecanoyl-phosphate (n-C16:0)  (cytosol)
   Genes: WP_017186325.1

20. Acyl-phosphate:glycerol-3-phosphate acyltransferase (C16:0)
   Glycerol 3-phosphate + Hexadecanoyl-phosphate (n-C16:0) -> 1-hexadecanoyl-sn-glycerol 3-phosphate + H+ + Phosphate  (cytosol)
   Genes: WP_017185719.1

21. 1-hexadecanoyl-sn-glycerol 3-phosphate O-acyltransferase (n-C16:0), EC 2.3.1.51
   1-hexadecanoyl-sn-glycerol 3-phosphate + Palmitoyl-ACP (n-C16:0ACP) -> Acyl carrier protein + 1,2-dihexadecanoyl-sn-glycerol 3-phosphate  (cytosol)
   Genes: WP_017186926.1 or WP_017186939.1 or WP_017187499.1

22. CDP-diacylglycerol synthetase (n-C16:0), EC 2.7.7.41
   CTP + H+ + 1,2-dihexadecanoyl-sn-glycerol 3-phosphate -> CDP-1,2-dihexadecanoylglycerol + Diphosphate  (cytosol)
   Genes: WP_050980496.1

23. CDPPT160
   CDP-1,2-dihexadecanoylglycerol + Myo-Inositol -> CMP + H+ + Phosphatidyl 1D myo inositol  (cytosol)

24. Phosphatidylserine syntase (n-C16:0), EC 2.7.8.8
   CDP-1,2-dihexadecanoylglycerol + L-Serine -> CMP + H+ + Phosphatidylserine (dihexadecanoyl, n-C16:0)  (cytosol)

25. Phosphatidylserine decarboxylase (n-C16:0), EC 4.1.1.65
   H+ + Phosphatidylserine (dihexadecanoyl, n-C16:0) -> CO2 + Phosphatidylethanolamine (dihexadecanoyl, n-C16:0)  (cytosol)

26. Acyl-(acyl carrier protein):phosphate acyltransferase (C16:1)
   H+ + Cis-hexadec-9-enoyl-[acyl-carrier protein] (n-C16:1) + Phosphate -> Acyl carrier protein + Hexadecanoyl-phosphate (n-C16:1)  (cytosol)
   Genes: WP_017186325.1

27. Acyl-phosphate:glycerol-3-phosphate acyltransferase (C16:1)
   Glycerol 3-phosphate + Hexadecanoyl-phosphate (n-C16:1) -> 1-hexadec-9-enoyl-sn-glycerol 3-phosphate + H+ + Phosphate  (cytosol)
   Genes: WP_017185719.1

28. 1-hexadec-7-enoyl-sn-glycerol 3-phosphate O-acyltransferase (n-C16:1), EC 2.3.1.51
   1-hexadec-9-enoyl-sn-glycerol 3-phosphate + Cis-hexadec-9-enoyl-[acyl-carrier protein] (n-C16:1) -> Acyl carrier protein + 1,2-dihexadec-9-enoyl-sn-glycerol 3-phosphate  (cytosol)
   Genes: WP_017186926.1 or WP_017186939.1

29. CDP-diacylglycerol synthetase (n-C16:1), EC 2.7.7.41
   CTP + H+ + 1,2-dihexadec-9-enoyl-sn-glycerol 3-phosphate -> CDP-1,2-dihexadec-9-enoylglycerol + Diphosphate  (cytosol)
   Genes: WP_050980496.1

30. Phosphatidylglycerol synthase (n-C16:1), EC 2.7.8.5
   CDP-1,2-dihexadec-9-enoylglycerol + Glycerol 3-phosphate -> CMP + H+ + Phosphatidylglycerophosphate (dihexadec-9-enoyl, n-C16:1)  (cytosol)

31. Phosphatidate phosphatase (n-C16:1)
   H2O + 1,2-dihexadec-9-enoyl-sn-glycerol 3-phosphate -> 1,2-Diacyl-sn-glycerol (dihexadec-9-enoyl, n-C16:1) + Phosphate  (cytosol)

32. Diacylglycerol kinase (n-C16:1)
   1,2-Diacyl-sn-glycerol (dihexadec-9-enoyl, n-C16:1) + ATP -> ADP + H+ + 1,2-dihexadec-9-enoyl-sn-glycerol 3-phosphate  (cytosol)
   Genes: WP_017185512.1

33. Acyl-(acyl carrier protein):phosphate acyltransferase (C18:0)
   H+ + Octadecanoyl-ACP (n-C18:0ACP) + Phosphate -> Acyl carrier protein + Octadecanoyl-phosphate (n-C18:0)  (cytosol)
   Genes: WP_017186325.1

34. Acyl-phosphate:glycerol-3-phosphate acyltransferase (C18:0)
   Glycerol 3-phosphate + Octadecanoyl-phosphate (n-C18:0) -> 1-octadecanoyl-sn-glycerol 3-phosphate + H+ + Phosphate  (cytosol)
   Genes: WP_017185719.1

35. 1-octadecanoyl-sn-glycerol 3-phosphate O-acyltransferase (n-C18:0), EC 2.3.1.51
   1-octadecanoyl-sn-glycerol 3-phosphate + Octadecanoyl-ACP (n-C18:0ACP) -> Acyl carrier protein + 1,2-dioctadecanoyl-sn-glycerol 3-phosphate  (cytosol)
   Genes: WP_017186926.1 or WP_017186939.1

36. CDP-diacylglycerol synthetase (n-C18:0), EC 2.7.7.41
   CTP + H+ + 1,2-dioctadecanoyl-sn-glycerol 3-phosphate -> CDP-1,2-dioctadecanoylglycerol + Diphosphate  (cytosol)
   Genes: WP_050980496.1

37. Phosphatidylserine syntase (n-C18:0), EC 2.7.8.8
   CDP-1,2-dioctadecanoylglycerol + L-Serine -> CMP + H+ + Phosphatidylserine (dioctadecanoyl, n-C18:0)  (cytosol)

38. Phosphatidylserine decarboxylase (n-C18:0), EC 4.1.1.65
   H+ + Phosphatidylserine (dioctadecanoyl, n-C18:0) -> CO2 + Phosphatidylethanolamine (dioctadecanoyl, n-C18:0)  (cytosol)

39. Phosphatidate phosphatase (n-C18:0)
   H2O + 1,2-dioctadecanoyl-sn-glycerol 3-phosphate -> 1,2-Diacyl-sn-glycerol (dioctadecanoyl, n-C18:0) + Phosphate  (cytosol)

40. Diacylglycerol kinase (n-C18:0)
   1,2-Diacyl-sn-glycerol (dioctadecanoyl, n-C18:0) + ATP -> ADP + H+ + 1,2-dioctadecanoyl-sn-glycerol 3-phosphate  (cytosol)
   Genes: WP_017185512.1

41. Acyl-(acyl carrier protein):phosphate acyltransferase (C18:1)
   H+ + Cis-octadec-11-enoyl-[acyl-carrier protein] (n-C18:1) + Phosphate -> Acyl carrier protein + Octadecanoyl-phosphate (n-C18:1)  (cytosol)
   Genes: WP_017186325.1

42. Acyl-phosphate:glycerol-3-phosphate acyltransferase (C18:1)
   Glycerol 3-phosphate + Octadecanoyl-phosphate (n-C18:1) -> 1-octadec-11-enoyl-sn-glycerol 3-phosphate + H+ + Phosphate  (cytosol)
   Genes: WP_017185719.1

43. 1-octadec-7-enoyl-sn-glycerol 3-phosphate O-acyltransferase (n-C18:1), EC 2.3.1.51
   1-octadec-11-enoyl-sn-glycerol 3-phosphate + Cis-octadec-11-enoyl-[acyl-carrier protein] (n-C18:1) -> Acyl carrier protein + 1,2-dioctadec-11-enoyl-sn-glycerol 3-phosphate  (cytosol)
   Genes: WP_017186926.1 or WP_017186939.1

44. CDP-diacylglycerol synthetase (n-C18:1), EC 2.7.7.41
   CTP + H+ + 1,2-dioctadec-11-enoyl-sn-glycerol 3-phosphate -> CDP-1,2-dioctadec-11-enoylglycerol + Diphosphate  (cytosol)
   Genes: WP_050980496.1

45. Phosphatidylglycerol synthase (n-C18:1), EC 2.7.8.5
   CDP-1,2-dioctadec-11-enoylglycerol + Glycerol 3-phosphate -> CMP + H+ + Phosphatidylglycerophosphate (dioctadec-11-enoyl, n-C18:1)  (cytosol)

46. Phosphatidate phosphatase (n-C18:1)
   H2O + 1,2-dioctadec-11-enoyl-sn-glycerol 3-phosphate -> 1,2-Diacyl-sn-glycerol (dioctadec-11-enoyl, n-C18:1) + Phosphate  (cytosol)

47. Diacylglycerol kinase (n-C18:1)
   1,2-Diacyl-sn-glycerol (dioctadec-11-enoyl, n-C18:1) + ATP -> ADP + H+ + 1,2-dioctadec-11-enoyl-sn-glycerol 3-phosphate  (cytosol)
   Genes: WP_017185512.1

48. Diacylglycerol kinase (n-C14:1)
   1,2-Diacyl-sn-glycerol (ditetradec-7-enoyl, n-C14:1) + ATP -> ADP + H+ + 1,2-ditetradec-7-enoyl-sn-glycerol 3-phosphate  (cytosol)
   Genes: WP_017185512.1

49. Diacylglycerol kinase (n-C16:0), EC 2.7.1.107
   1,2-Diacyl-sn-glycerol (dihexadecanoyl, n-C16:0) + ATP -> ADP + H+ + 1,2-dihexadecanoyl-sn-glycerol 3-phosphate  (cytosol)
   Genes: WP_017185512.1

50. Lysophospholipase L2 (2-acylglycerophosphotidate, n-C12:0), EC 3.1.1.5
   2-dodecanoyl-sn-glycerol 3-phosphate + H2O -> Dodecanoate (n-C12:0) + Glycerol 3-phosphate + 2 H+  (cytosol)

51. 2-acyl-glycerophospho-ethanolamine acyltransferase (n-C12:0)
   2-Acyl-sn-glycero-3-phosphoethanolamine (n-C12:0) + ATP + Dodecanoate (n-C12:0) -> AMP + Phosphatidylethanolamine (didodecanoyl, n-C12:0) + Diphosphate  (cytosol)
   Genes: WP_017186962.1

52. 2-acyl-glycerophospho-glycerol acyltransferase (n-C12:0)
   2-Acyl-sn-glycero-3-phosphoglycerol (n-C12:0) + ATP + Dodecanoate (n-C12:0) -> AMP + Phosphatidylglycerol (didodecanoyl, n-C12:0) + Diphosphate  (cytosol)
   Genes: WP_017186962.1

53. Glycerol-3-phosphate acyltransferase (C12:0), EC 2.3.1.15
   Dodecanoyl-ACP (n-C12:0ACP) + Glycerol 3-phosphate -> 1-dodecanoyl-sn-glycerol 3-phosphate + Acyl carrier protein  (cytosol)
   Genes: WP_017186325.1

54. Glycerol-3-phosphate acyltransferase (C14:0), EC 2.3.1.15
   Glycerol 3-phosphate + Myristoyl-ACP (n-C14:0ACP) -> 1-tetradecanoyl-sn-glycerol 3-phosphate + Acyl carrier protein  (cytosol)
   Genes: WP_017186325.1

55. Glycerol-3-phosphate acyltransferase (C16:0), EC 2.3.1.15
   Glycerol 3-phosphate + Palmitoyl-ACP (n-C16:0ACP) -> 1-hexadecanoyl-sn-glycerol 3-phosphate + Acyl carrier protein  (cytosol)
   Genes: WP_017185719.1 or WP_017186325.1

56. Glycerol-3-phosphate acyltransferase (C16:1), EC 2.3.1.15
   Glycerol 3-phosphate + Cis-hexadec-9-enoyl-[acyl-carrier protein] (n-C16:1) -> 1-hexadec-9-enoyl-sn-glycerol 3-phosphate + Acyl carrier protein  (cytosol)
   Genes: WP_017185719.1 or WP_017186325.1

57. Glycerol-3-phosphate acyltransferase (C18:0), EC 2.3.1.15
   Glycerol 3-phosphate + Octadecanoyl-ACP (n-C18:0ACP) -> 1-octadecanoyl-sn-glycerol 3-phosphate + Acyl carrier protein  (cytosol)
   Genes: WP_017185719.1 or WP_017186325.1

58. Glycerol-3-phosphate acyltransferase (C18:1), EC 2.3.1.15
   Glycerol 3-phosphate + Cis-octadec-11-enoyl-[acyl-carrier protein] (n-C18:1) -> 1-octadec-11-enoyl-sn-glycerol 3-phosphate + Acyl carrier protein  (cytosol)
   Genes: WP_017185719.1 or WP_017186325.1

59. Glycerol-3-phosphate dehydrogenase (NAD), EC 1.1.1.94
   Glycerol 3-phosphate + Nicotinamide adenine dinucleotide <-> Dihydroxyacetone phosphate + H+ + Nicotinamide adenine dinucleotide - reduced  (cytosol)
   Genes: WP_017186923.1

60. Lysophospholipase L2 (2-acylglycerophosphotidate, n-C16:1)
   2-hexadec-9-enoyl-sn-glycerol 3-phosphate + H2O -> Glycerol 3-phosphate + 2 H+ + Hexadecenoate (n-C16:1)  (cytosol)

61. 2-acyl-glycerophospho-ethanolamine acyltransferase (n-C16:1)
   2-Acyl-sn-glycero-3-phosphoethanolamine (n-C16:1) + ATP + Hexadecenoate (n-C16:1) -> AMP + Phosphatidylethanolamine (dihexadec-9enoyl, n-C16:1) + Diphosphate  (cytosol)
   Genes: WP_017186962.1

62. 2-acyl-glycerophospho-glycerol acyltransferase (n-C16:1)
   2-Acyl-sn-glycero-3-phosphoglycerol (n-C16:1) + ATP + Hexadecenoate (n-C16:1) -> AMP + Phosphatidylglycerol (dihexadec-9-enoyl, n-C16:1) + Diphosphate  (cytosol)
   Genes: WP_017186962.1

63. Lysophospholipase L2 (2-acylglycerophosphotidate, n-C18:0), EC 3.1.1.5
   2-octadecanoyl-sn-glycerol 3-phosphate + H2O -> Glycerol 3-phosphate + 2 H+ + Octadecanoate (n-C18:0)  (cytosol)

64. 2-acyl-glycerophospho-ethanolamine acyltransferase (n-C18:0), EC 2.3.1.40
   2-Acyl-sn-glycero-3-phosphoethanolamine (n-C18:0) + ATP + Octadecanoate (n-C18:0) -> AMP + Phosphatidylethanolamine (dioctadecanoyl, n-C18:0) + Diphosphate  (cytosol)
   Genes: WP_017186962.1

65. 2-acyl-glycerophospho-glycerol acyltransferase (n-C18:0)
   2-Acyl-sn-glycero-3-phosphoglycerol (n-C18:0) + ATP + Octadecanoate (n-C18:0) -> AMP + Phosphatidylglycerol (dioctadecanoyl, n-C18:0) + Diphosphate  (cytosol)
   Genes: WP_017186962.1

66. Lysophospholipase L2 (2-acylglycerophosphotidate, n-C18:1)
   2-octadec-11-enoyl-sn-glycerol 3-phosphate + H2O -> Glycerol 3-phosphate + 2 H+ + Octadecenoate (n-C18:1)  (cytosol)

67. 2-acyl-glycerophospho-ethanolamine acyltransferase (n-C18:1)
   2-Acyl-sn-glycero-3-phosphoethanolamine (n-C18:1) + ATP + Octadecenoate (n-C18:1) -> AMP + Phosphatidylethanolamine (dioctadec-11-enoyl, n-C18:1) + Diphosphate  (cytosol)
   Genes: WP_017186962.1

68. 2-acyl-glycerophospho-glycerol acyltransferase (n-C18:1)
   2-Acyl-sn-glycero-3-phosphoglycerol (n-C18:1) + ATP + Octadecenoate (n-C18:1) -> AMP + Phosphatidylglycerol (dioctadec-11-enoyl, n-C18:1) + Diphosphate  (cytosol)
   Genes: WP_017186962.1

69. Lysophospholipase L2 (2-acylglycerophosphoethanolamine, n-C16:0), EC 3.1.1.5
   2-Acyl-sn-glycero-3-phosphoethanolamine (n-C16:0) + H2O -> Sn-Glycero-3-phosphoethanolamine + H+ + Hexadecanoate (n-C16:0)  (cytosol)
   Genes: WP_017186812.1

70. Glycerophosphodiester phosphodiesterase (Glycerophosphoethanolamine), EC 3.1.4.46
   Sn-Glycero-3-phosphoethanolamine + H2O -> Ethanolamine + Glycerol 3-phosphate + H+  (cytosol)
   Genes: WP_017185695.1 or WP_017187382.1 or WP_083834245.1

71. 2-acyl-glycerophospho-ethanolamine acyltransferase (n-C16:0), EC 2.3.1.40
   2-Acyl-sn-glycero-3-phosphoethanolamine (n-C16:0) + ATP + Hexadecanoate (n-C16:0) -> AMP + Phosphatidylethanolamine (dihexadecanoyl, n-C16:0) + Diphosphate  (cytosol)
   Genes: WP_017186962.1

72. 2-acyl-glycerophospho-glycerol acyltransferase (n-C16:0)
   2-Acyl-sn-glycero-3-phosphoglycerol (n-C16:0) + ATP + Hexadecanoate (n-C16:0) -> AMP + Phosphatidylglycerol (dihexadecanoyl, n-C16:0) + Diphosphate  (cytosol)
   Genes: WP_017186962.1

73. Lysophospholipase L2 (2-acylglycerophosphoethanolamine, n-C18:0), EC 3.1.1.5
   2-Acyl-sn-glycero-3-phosphoethanolamine (n-C18:0) + H2O -> Sn-Glycero-3-phosphoethanolamine + H+ + Octadecanoate (n-C18:0)  (cytosol)
   Genes: WP_017186812.1

74. Lysophospholipase L2 (2-acylglycerophosphoglycerol, n-C12:0)
   2-Acyl-sn-glycero-3-phosphoglycerol (n-C12:0) + H2O -> Dodecanoate (n-C12:0) + Glycerophosphoglycerol + H+  (cytosol)

75. Glycerophosphodiester phosphodiesterase (Glycerophosphoglycerol), EC 3.1.4.46
   Glycerophosphoglycerol + H2O -> Glycerol + Glycerol 3-phosphate + H+  (cytosol)
   Genes: WP_017185695.1 or WP_017187382.1 or WP_083834245.1

76. Lysophospholipase L2 (2-acylglycerophosphoglycerol, n-C14:0)
   2-Acyl-sn-glycero-3-phosphoglycerol (n-C14:0) + H2O -> Glycerophosphoglycerol + H+ + Tetradecanoate (n-C14:0)  (cytosol)

77. 2-acyl-glycerophospho-ethanolamine acyltransferase (n-C14:0)
   2-Acyl-sn-glycero-3-phosphoethanolamine (n-C14:0) + ATP + Tetradecanoate (n-C14:0) -> AMP + Phosphatidylethanolamine (ditetradecanoyl, n-C14:0) + Diphosphate  (cytosol)
   Genes: WP_017186962.1

78. 2-acyl-glycerophospho-glycerol acyltransferase (n-C14:0)
   2-Acyl-sn-glycero-3-phosphoglycerol (n-C14:0) + ATP + Tetradecanoate (n-C14:0) -> AMP + Phosphatidylglycerol (ditetradecanoyl, n-C14:0) + Diphosphate  (cytosol)
   Genes: WP_017186962.1

79. Lysophospholipase L2 (2-acylglycerophosphoglycerol, n-C16:1)
   2-Acyl-sn-glycero-3-phosphoglycerol (n-C16:1) + H2O -> Glycerophosphoglycerol + H+ + Hexadecenoate (n-C16:1)  (cytosol)

80. Lysophospholipase L2 (2-acylglycerophosphoglycerol, n-C18:1)
   2-Acyl-sn-glycero-3-phosphoglycerol (n-C18:1) + H2O -> Glycerophosphoglycerol + H+ + Octadecenoate (n-C18:1)  (cytosol)

81. Phosphatidate phosphatase (periplasmic, n-C14:1)
   H2O + 1,2-ditetradec-7-enoyl-sn-glycerol 3-phosphate -> 1,2-Diacyl-sn-glycerol (ditetradec-7-enoyl, n-C14:1) + Phosphate  (periplasm)

82. Phosphatidylglycerol phosphate phosphatase (periplasm, n-C14:0), EC 3.1.3.27
   H2O + Phosphatidylglycerophosphate (didodecanoyl, n-C12:0) -> Phosphatidylglycerol (didodecanoyl, n-C12:0) + Phosphate  (periplasm)

83. Phospholipase A1 (phosphatidylglycerol, n-C12:0) (periplasm)
   H2O + Phosphatidylglycerol (didodecanoyl, n-C12:0) -> 2-Acyl-sn-glycero-3-phosphoglycerol (n-C12:0) + Dodecanoate (n-C12:0) + H+  (periplasm)

84. Phosphatidylglycerol phosphate phosphatase (periplasm, n-C14:0)
   H2O + Phosphatidylglycerophosphate (ditetradecanoyl, n-C14:0) -> Phosphatidylglycerol (ditetradecanoyl, n-C14:0) + Phosphate  (periplasm)

85. Phospholipase A1 (phosphatidylglycerol, n-C14:0) (periplasm)
   H2O + Phosphatidylglycerol (ditetradecanoyl, n-C14:0) -> 2-Acyl-sn-glycero-3-phosphoglycerol (n-C14:0) + H+ + Tetradecanoate (n-C14:0)  (periplasm)

86. Phosphatidylglycerol phosphate phosphatase (periplasm, n-C16:1), EC 3.1.3.27
   H2O + Phosphatidylglycerophosphate (dihexadec-9-enoyl, n-C16:1) -> Phosphatidylglycerol (dihexadec-9-enoyl, n-C16:1) + Phosphate  (periplasm)

87. Phospholipase A1 (phosphatidylglycerol, n-C16:1) (periplasm)
   H2O + Phosphatidylglycerol (dihexadec-9-enoyl, n-C16:1) -> 2-Acyl-sn-glycero-3-phosphoglycerol (n-C16:1) + H+ + Hexadecenoate (n-C16:1)  (periplasm)

88. Phosphatidylglycerol phosphate phosphatase (periplasm, n-C18:1), EC 3.1.3.27
   H2O + Phosphatidylglycerophosphate (dioctadec-11-enoyl, n-C18:1) -> Phosphatidylglycerol (dioctadec-11-enoyl, n-C18:1) + Phosphate  (periplasm)

89. Phospholipase A1 (phosphatidylglycerol, n-C18:1) (periplasm)
   H2O + Phosphatidylglycerol (dioctadec-11-enoyl, n-C18:1) -> 2-Acyl-sn-glycero-3-phosphoglycerol (n-C18:1) + H+ + Octadecenoate (n-C18:1)  (periplasm)

90. Phospholipase A1 (phosphatidate, n-C12:0) (periplasm), EC 3.1.1.32
   H2O + 1,2-didodecanoyl-sn-glycerol 3-phosphate -> 2-dodecanoyl-sn-glycerol 3-phosphate + Dodecanoate (n-C12:0)  (periplasm)

91. Phospholipase A1 (phosphatidate, n-C16:1) (periplasm)
   H2O + 1,2-dihexadec-9-enoyl-sn-glycerol 3-phosphate -> 2-hexadec-9-enoyl-sn-glycerol 3-phosphate + Hexadecenoate (n-C16:1)  (periplasm)

92. Phospholipase A1 (phosphatidate, n-C18:0) (periplasm), EC 3.1.1.32
   H2O + 1,2-dioctadecanoyl-sn-glycerol 3-phosphate -> 2-octadecanoyl-sn-glycerol 3-phosphate + Octadecanoate (n-C18:0)  (periplasm)

93. Phospholipase A1 (phosphatidate, n-C18:1) (periplasm)
   H2O + 1,2-dioctadec-11-enoyl-sn-glycerol 3-phosphate -> 2-octadec-11-enoyl-sn-glycerol 3-phosphate + Octadecenoate (n-C18:1)  (periplasm)

94. Phospholipase A1 (phosphatidylethanolamine, n-C12:0) (periplasm)
   H2O + Phosphatidylethanolamine (didodecanoyl, n-C12:0) -> 2-Acyl-sn-glycero-3-phosphoethanolamine (n-C12:0) + Dodecanoate (n-C12:0) + H+  (periplasm)

95. Phospholipase A1 (phosphatidylethanolamine, n-C14:0) (periplasm)
   H2O + Phosphatidylethanolamine (ditetradecanoyl, n-C14:0) -> 2-Acyl-sn-glycero-3-phosphoethanolamine (n-C14:0) + H+ + Tetradecanoate (n-C14:0)  (periplasm)

96. Phospholipase A1 (phosphatidylethanolamine, n-C14:1) (periplasm)
   H2O + Phosphatidylethanolamine (ditetradec-7-enoyl, n-C14:1) -> 2-Acyl-sn-glycero-3-phosphoethanolamine (n-C14:1) + H+ + Tetradecenoate (n-C14:1)  (periplasm)

97. Phospholipase A1 (phosphatidylethanolamine, n-C16:0) (periplasm), EC 3.1.1.32
   H2O + Phosphatidylethanolamine (dihexadecanoyl, n-C16:0) -> 2-Acyl-sn-glycero-3-phosphoethanolamine (n-C16:0) + H+ + Hexadecanoate (n-C16:0)  (periplasm)

98. Phospholipase A1 (phosphatidylethanolamine, n-C16:1) (periplasm)
   H2O + Phosphatidylethanolamine (dihexadec-9enoyl, n-C16:1) -> 2-Acyl-sn-glycero-3-phosphoethanolamine (n-C16:1) + H+ + Hexadecenoate (n-C16:1)  (periplasm)

99. Phospholipase A1 (phosphatidylethanolamine, n-C18:1) (periplasm)
   H2O + Phosphatidylethanolamine (dioctadec-11-enoyl, n-C18:1) -> 2-Acyl-sn-glycero-3-phosphoethanolamine (n-C18:1) + H+ + Octadecenoate (n-C18:1)  (periplasm)

100. Phospholipase A1 (phosphatidylglycerol, n-C14:1) (periplasm)
   H2O + Phosphatidylglycerol (ditetradec-7-enoyl, n-C14:1) -> 2-Acyl-sn-glycero-3-phosphoglycerol (n-C14:1) + H+ + Tetradecenoate (n-C14:1)  (periplasm)

101. Phospholipase A1 (phosphatidylglycerol, n-C16:0) (periplasm)
   H2O + Phosphatidylglycerol (dihexadecanoyl, n-C16:0) -> 2-Acyl-sn-glycero-3-phosphoglycerol (n-C16:0) + H+ + Hexadecanoate (n-C16:0)  (periplasm)

102. Phospholipase A1 (phosphatidylglycerol, n-C18:0) (periplasm)
   H2O + Phosphatidylglycerol (dioctadecanoyl, n-C18:0) -> 2-Acyl-sn-glycero-3-phosphoglycerol (n-C18:0) + H+ + Octadecanoate (n-C18:0)  (periplasm)

103. Phospholipase A2 (phosphatidate, n-C14:0) (periplasm), EC 3.1.1.4
   H2O + 1,2-ditetradecanoyl-sn-glycerol 3-phosphate -> 1-tetradecanoyl-sn-glycerol 3-phosphate + H+ + Tetradecanoate (n-C14:0)  (periplasm)

104. Lysophospholipase L1 (2-acylglycerophosphotidate, n-C14:0) (periplasm), EC 3.1.1.5
   1-tetradecanoyl-sn-glycerol 3-phosphate + H2O -> Glycerol 3-phosphate + H+ + Tetradecanoate (n-C14:0)  (periplasm)

105. Phospholipase A2 (phosphatidate, n-C16:0) (periplasm), EC 3.1.1.4
   H2O + 1,2-dihexadecanoyl-sn-glycerol 3-phosphate -> 1-hexadecanoyl-sn-glycerol 3-phosphate + H+ + Hexadecanoate (n-C16:0)  (periplasm)

106. Lysophospholipase L1 (2-acylglycerophosphotidate, n-C16:0) (periplasm), EC 3.1.1.5
   1-hexadecanoyl-sn-glycerol 3-phosphate + H2O -> Glycerol 3-phosphate + H+ + Hexadecanoate (n-C16:0)  (periplasm)

Subsystem: Glycerophospholipid metabolism